Organism: Glycine soja
Source: PlantRegMap
Method: promoter motif matches that lie in conserved elements or pass the FunTFBS conservation filter

Targets with a functional binding site (FunTFBS) (11):
glysoja_040867, glysoja_032467, glysoja_025506, glysoja_011587, glysoja_011098, glysoja_040488, glysoja_002511, glysoja_017526, glysoja_028790, glysoja_049927, glysoja_021151

Targets with a motif in a conserved element (77):
glysoja_000604, glysoja_000704, glysoja_001260, glysoja_001452, glysoja_002438, glysoja_002873, glysoja_003367, glysoja_003545, glysoja_003865, glysoja_004322, glysoja_004363, glysoja_004690, glysoja_006091, glysoja_007324, glysoja_007699, glysoja_008092, glysoja_008396, glysoja_010238, glysoja_010502, glysoja_012923, glysoja_012968, glysoja_013267, glysoja_013796, glysoja_014341, glysoja_014375,
glysoja_016533, glysoja_016991, glysoja_017146, glysoja_017593, glysoja_017633, glysoja_017684, glysoja_018178, glysoja_018242, glysoja_018859, glysoja_019951, glysoja_020525, glysoja_020832, glysoja_021794, glysoja_022041, glysoja_022268, glysoja_023298, glysoja_024444, glysoja_025376, glysoja_025847, glysoja_025988, glysoja_026031, glysoja_026943, glysoja_028626, glysoja_029071, glysoja_029145,
glysoja_031337, glysoja_031622, glysoja_032103, glysoja_033782, glysoja_034064, glysoja_034165, glysoja_034558, glysoja_034894, glysoja_034962, glysoja_035083, glysoja_036610, glysoja_039025, glysoja_039277, glysoja_039416, glysoja_039876, glysoja_040173, glysoja_042124, glysoja_044624, glysoja_044810, glysoja_045247, glysoja_047117, glysoja_047131, glysoja_047285, glysoja_047445, glysoja_047968,
glysoja_048383, glysoja_048496

Regulon: glysoja_027384 targets
